# Pyruvate metabolism - Rhodococcus sacchari
KEGG pathway rsf00620
Organism: Rhodococcus sacchari (Prokaryotes > Bacteria > Actinomycetota > Rhodococcus)
Derived from the reference map by orthology, which does not show that the pathway is active here.
Only part of this genome's gene assignments is listed here.
Class: Metabolism > Carbohydrate metabolism

Pyruvate oxidation, pyruvate => acetyl-CoA (module M00307, complete in this genome)
1) Pyruvate + Thiamin diphosphate => 2-(alpha-Hydroxyethyl)thiamine diphosphate. Pyruvate + Thiamin diphosphate <=> 2-(alpha-Hydroxyethyl)thiamine diphosphate + CO2 (R00014, EC 1.2.4.1). Catalysed by pyruvate dehydrogenase E1 component: aceE (OED52_12620).
2) 2-(alpha-Hydroxyethyl)thiamine diphosphate + Enzyme N6-(lipoyl)lysine <=> [Dihydrolipoyllysine-residue acetyltransferase] S-acetyldihydrolipoyllysine + Thiamin diphosphate (R03270, EC 1.2.4.1). Catalysed by pyruvate dehydrogenase E1 component: aceE.
3) [Dihydrolipoyllysine-residue acetyltransferase] S-acetyldihydrolipoyllysine <=> Acetyl-CoA + Enzyme N6-(dihydrolipoyl)lysine. Acetyl-CoA + Enzyme N6-(dihydrolipoyl)lysine <=> CoA + [Dihydrolipoyllysine-residue acetyltransferase] S-acetyldihydrolipoyllysine (R02569, EC 2.3.1.12). Catalysed by pyruvate dehydrogenase E2 component (dihydrolipoyllysine-residue acetyltransferase): sucB (OED52_12465).
* Alternative to steps 1-3: Pyruvate => Acetyl-CoA. Pyruvate + CoA + NAD+ <=> Acetyl-CoA + CO2 + NADH + H+ (R00209, EC 1.2.1.104). Catalysed by pyruvate dehydrogenase E1 component: aceE; dihydrolipoyl dehydrogenase: lpdA (OED52_16445); pyruvate dehydrogenase E2 component (dihydrolipoyllysine-residue acetyltransferase): sucB.
4) Enzyme N6-(dihydrolipoyl)lysine <=> Enzyme N6-(lipoyl)lysine. Enzyme N6-(dihydrolipoyl)lysine + NAD+ <=> Enzyme N6-(lipoyl)lysine + NADH + H+ (R07618, EC 1.8.1.4). Catalysed by dihydrolipoyl dehydrogenase: lpdA.

Further reactions
* Phosphoenolpyruvate => Oxaloacetate. Orthophosphate + Oxaloacetate <=> H2O + Phosphoenolpyruvate + CO2 (R00345, EC 4.1.1.31). Catalysed by phosphoenolpyruvate carboxylase: ppc (OED52_09765).
* Acetyl-CoA <=> Acetyl phosphate. Acetyl-CoA + Orthophosphate <=> CoA + Acetyl phosphate (R00230, EC 2.3.1.8). Catalysed by phosphate acetyltransferase: pta (OED52_16835).
* Phosphoenolpyruvate => Pyruvate. ATP + Pyruvate <=> ADP + Phosphoenolpyruvate (R00200, EC 2.7.1.40). Catalysed by pyruvate kinase: pyk (OED52_11755).
* Acetate <=> Acetyl adenylate. ATP + Acetate <=> Diphosphate + Acetyl adenylate (R00316, EC 6.2.1.1). Catalysed by acetyl-CoA synthetase: acs (OED52_01805).
* Acetyl adenylate <=> Acetyl-CoA. Acetyl adenylate + CoA <=> AMP + Acetyl-CoA (R00236, EC 6.2.1.1). Catalysed by acetyl-CoA synthetase: acs.
* Acetyl-CoA => Malonyl-CoA. ATP + Acetyl-CoA + HCO3- <=> ADP + Orthophosphate + Malonyl-CoA (R00742, EC 6.4.1.2). Catalysed by acetyl-CoA/propionyl-CoA/long-chain acyl-CoA carboxylase, biotin carboxylase, biotin carboxyl carrier protein: OED52_14455.
* Acetyl-CoA => alpha-Isopropylmalate. alpha-Isopropylmalate + CoA <=> Acetyl-CoA + 3-Methyl-2-oxobutanoic acid + H2O (R01213, EC 2.3.3.13). Catalysed by 2-isopropylmalate synthase: leuA (OED52_01625).
* Phosphoenolpyruvate => Pyruvate. Nucleoside triphosphate + Pyruvate <=> NDP + Phosphoenolpyruvate (R02320, EC 2.7.1.40). Catalysed by pyruvate kinase: pyk.
* (S)-Malate <=> Oxaloacetate. (S)-Malate + FAD <=> Oxaloacetate + FADH2 (R01257, EC 1.1.5.4). Catalysed by malate dehydrogenase (quinone): mqo (OED52_08585).

Modules complete in this genome
* Phosphate acetyltransferase-acetate kinase pathway, acetyl-CoA => acetate (M00579)
* Pyruvate oxidation, pyruvate => acetyl-CoA (M00307)
